Organism: Tessaracoccus oleiagri. Proteins placed by automatic annotation (unreviewed entries).

Member: glycine hydroxymethyltransferase (EC 2.1.2.1). Genes: glyA (SAMN04488242_0962, A0A1G9IIB0)
  (6R)-5,10-methylene-5,6,7,8-tetrahydrofolate + glycine + H2O = (6S)-5,6,7,8-tetrahydrofolate + L-serine [RHEA:15481]
Member: methylenetetrahydrofolate reductase (NADH) (EC 1.5.1.54); methylenetetrahydrofolate reductase [NAD(P)H] (EC 1.5.1.20). Genes: SAMN04488242_1930 (A0A1G9L1A1)
  (6S)-5-methyl-5,6,7,8-tetrahydrofolate + NAD(+) = (6R)-5,10-methylene-5,6,7,8-tetrahydrofolate + NADH + H(+) [RHEA:19821]
Member: formate--tetrahydrofolate ligase (EC 6.3.4.3). Genes: fhs (SAMN04488242_0578, A0A1G9HWL0)
  (6S)-5,6,7,8-tetrahydrofolate + formate + ATP = (6R)-10-formyltetrahydrofolate + ADP + phosphate [RHEA:20221]
Member: methenyltetrahydrofolate cyclohydrolase (EC 3.5.4.9); methylenetetrahydrofolate dehydrogenase (NADP(+)) (EC 1.5.1.5). Genes: folD (SAMN04488242_1323, A0A1G9JLP7)
  (6R)-5,10-methenyltetrahydrofolate + H2O = (6R)-10-formyltetrahydrofolate + H(+) [RHEA:23700]
  (6R)-5,10-methylene-5,6,7,8-tetrahydrofolate + NADP(+) = (6R)-5,10-methenyltetrahydrofolate + NADPH [RHEA:22812]

Pathway: tetrahydrofolate interconversion (one-carbon metabolism) in Tessaracoccus oleiagri.
